Photosynthesis > photophosphorylation > cyclic electron flow > PGR5-PGRL1 complex > component *(PGR5)
Solanum tuberosum, MapMan bin assignment (Mercator4 v7, UniTato)

Identifier: 1.1.6.1.1
Parent bin: Photosynthesis > photophosphorylation > cyclic electron flow > PGR5-PGRL1 complex

Genes assigned to this bin (1):
- Soltu.DM.09G027250
